Alanine, aspartate and glutamate metabolism - Mycolicibacterium smegmatis MC2 155
KEGG pathway msb00250
Organism: Mycolicibacterium smegmatis MC2 155 (Prokaryotes > Bacteria > Actinomycetota > Mycolicibacterium)
Projected from a reference pathway through KEGG orthologs, so not all of it need apply to this organism.
Class: Metabolism > Amino acid metabolism

## GABA (gamma-Aminobutyrate) shunt (module M00027, complete in this genome)
1) L-Glutamate => 4-Aminobutanoate. L-Glutamate <=> 4-Aminobutanoate + CO2 (R00261, EC 4.1.1.15). Catalysed by glutamate decarboxylase: LJ00_07860.
2) 4-Aminobutanoate <=> Succinate semialdehyde. 4-Aminobutanoate + 2-Oxoglutarate <=> Succinate semialdehyde + L-Glutamate (R01648, EC 2.6.1.19). Catalysed by 4-aminobutyrate aminotransferase: LJ00_12380; 4-aminobutyrate aminotransferase / (S)-3-amino-2-methylpropionate transaminase / 5-aminovalerate transaminase: LJ00_02885, LJ00_14725, LJ00_33040.
3) Succinate semialdehyde => Succinate. Succinate semialdehyde + NAD+ + H2O <=> Succinate + NADH + H+ (R00713, EC 1.2.1.16). Catalysed by succinate-semialdehyde dehydrogenase / glutarate-semialdehyde dehydrogenase: LJ00_02890, LJ00_12385, LJ00_14965, LJ00_27380, LJ00_29235, LJ00_31900, LJ00_33120. Alternatively: Succinate semialdehyde + NADP+ + H2O <=> Succinate + NADPH + H+ (R00714, EC 1.2.1.16, 1.2.1.79). Catalysed by succinate-semialdehyde dehydrogenase / glutarate-semialdehyde dehydrogenase: LJ00_02890, LJ00_12385, LJ00_14965, LJ00_27380, LJ00_29235, LJ00_31900, LJ00_33120.

## Further reactions
  L-Glutamate <=> Ammonia + 2-Oxoglutarate. L-Glutamate + NAD+ + H2O <=> 2-Oxoglutarate + Ammonia + NADH + H+ (R00243, EC 1.4.1.2). Catalysed by glutamate dehydrogenase: LJ00_23235, LJ00_31010.
  L-Glutamate <=> Ammonia + 2-Oxoglutarate. L-Glutamate + NADP+ + H2O <=> 2-Oxoglutarate + Ammonia + NADPH + H+ (R00248, EC 1.4.1.13, 1.4.1.4). Catalysed by glutamate dehydrogenase (NADP+): LJ00_26895; glutamate synthase (NADPH) large chain: LJ00_16035, LJ00_31930; glutamate synthase (NADPH) small chain: gltD (LJ00_16040), gltD (LJ00_31925).
  L-Glutamine + 2-Oxoglutarate => L-Glutamate. 2 L-Glutamate + NADP+ <=> L-Glutamine + 2-Oxoglutarate + NADPH + H+ (R00114, EC 1.4.1.13). Catalysed by glutamate synthase (NADPH) large chain: LJ00_16035, LJ00_31930; glutamate synthase (NADPH) small chain: gltD.
  L-Glutamate => L-Glutamine. ATP + L-Glutamate + Ammonia <=> ADP + Orthophosphate + L-Glutamine (R00253, EC 6.3.1.2). Catalysed by glutamine synthetase: LJ00_05550, LJ00_12915, LJ00_17725, LJ00_19015, LJ00_21265, LJ00_21285, LJ00_26560, LJ00_30955, LJ00_33080.
  L-Glutamine => Ammonia + L-Glutamate. L-Glutamine + H2O <=> L-Glutamate + Ammonia (R00256, EC 3.5.1.2, 6.3.5.5). Catalysed by glutaminase: LJ00_18970; carbamoyl-phosphate synthase large subunit: carB (LJ00_15165); carbamoyl-phosphate synthase small subunit: LJ00_15160; phosphoribosylformylglycinamidine synthase subunit PurQ / glutaminase: LJ00_28835.
  L-Glutamine => Carbamoyl phosphate. 2 ATP + L-Glutamine + HCO3- + H2O <=> 2 ADP + Orthophosphate + L-Glutamate + Carbamoyl phosphate (R00575, EC 6.3.5.5). Catalysed by carbamoyl-phosphate synthase large subunit: carB; carbamoyl-phosphate synthase small subunit: LJ00_15160.
  L-Glutamine => D-Glucosamine 6-phosphate. L-Glutamine + D-Fructose 6-phosphate <=> L-Glutamate + D-Glucosamine 6-phosphate (R00768, EC 2.6.1.16). Catalysed by glutamine---fructose-6-phosphate transaminase (isomerizing): LJ00_02350, LJ00_07835, LJ00_29595.
  L-Glutamine => 5-Phosphoribosylamine. 5-Phosphoribosylamine + Diphosphate + L-Glutamate <=> L-Glutamine + 5-Phospho-alpha-D-ribose 1-diphosphate + H2O (R01072, EC 2.4.2.14). Catalysed by amidophosphoribosyltransferase: LJ00_28680.
  (S)-1-Pyrroline-5-carboxylate <=> L-Glutamate. (S)-1-Pyrroline-5-carboxylate + NAD+ + 2 H2O <=> L-Glutamate + NADH + H+ (R00707, EC 1.2.1.88). Catalysed by 1-pyrroline-5-carboxylate dehydrogenase: LJ00_25305.
  (S)-1-Pyrroline-5-carboxylate <=> L-Glutamate. (S)-1-Pyrroline-5-carboxylate + NADP+ + 2 H2O <=> L-Glutamate + NADPH + H+ (R00708, EC 1.2.1.88). Catalysed by 1-pyrroline-5-carboxylate dehydrogenase: LJ00_25305.
  L-Alanine <=> Pyruvate. L-Alanine + 2-Oxoglutarate <=> Pyruvate + L-Glutamate (R00258, EC 2.6.1.2). Catalysed by alanine-synthesizing transaminase: LJ00_03415.
  Pyruvate => L-Alanine. L-Alanine + NAD+ + H2O <=> Pyruvate + Ammonia + NADH + H+ (R00396, EC 1.4.1.1). Catalysed by alanine dehydrogenase: LJ00_13235.
  L-Aspartate => Oxaloacetate. L-Aspartate + H2O + Oxygen <=> Oxaloacetate + Ammonia + Hydrogen peroxide (R00357, EC 1.4.3.16). Catalysed by L-aspartate oxidase: LJ00_15910.
  L-Asparagine => L-Aspartate. L-Asparagine + H2O <=> L-Aspartate + Ammonia (R00485, EC 3.5.1.1). Catalysed by L-asparaginase: LJ00_15775.
  L-Aspartate => Fumarate. L-Aspartate <=> Fumarate + Ammonia (R00490, EC 4.3.1.1). Catalysed by aspartate ammonia-lyase: aspA (LJ00_08380).
  L-Aspartate <=> L-Asparagine. ATP + L-Aspartate + L-Glutamine + H2O <=> AMP + Diphosphate + L-Asparagine + L-Glutamate (R00578, EC 6.3.5.4). Catalysed by asparagine synthase (glutamine-hydrolysing): LJ00_12910, LJ00_21160.
  L-Aspartate => N6-(1,2-Dicarboxyethyl)-AMP. GTP + IMP + L-Aspartate <=> GDP + Orthophosphate + N6-(1,2-Dicarboxyethyl)-AMP (R01135, EC 6.3.4.4). Catalysed by adenylosuccinate synthase: LJ00_03770.
  N6-(1,2-Dicarboxyethyl)-AMP => Fumarate. N6-(1,2-Dicarboxyethyl)-AMP <=> Fumarate + AMP (R01083, EC 4.3.2.2). Catalysed by adenylosuccinate lyase: LJ00_28915.
  L-Aspartate => N-Carbamoyl-L-aspartate. Carbamoyl phosphate + L-Aspartate <=> Orthophosphate + N-Carbamoyl-L-aspartate (R01397, EC 2.1.3.2). Catalysed by aspartate carbamoyltransferase catalytic subunit: LJ00_15145.
  L-Aspartate => N-(L-Arginino)succinate. ATP + L-Citrulline + L-Aspartate <=> AMP + Diphosphate + N-(L-Arginino)succinate (R01954, EC 6.3.4.5). Catalysed by argininosuccinate synthase: LJ00_18730.
  N-(L-Arginino)succinate => Fumarate. N-(L-Arginino)succinate <=> Fumarate + L-Arginine (R01086, EC 4.3.2.1). Catalysed by argininosuccinate lyase: LJ00_18725.

## Modules complete in this genome
  GABA (gamma-Aminobutyrate) shunt (M00027)
